Organism: Arenibacter aquaticus. Proteins placed by automatic annotation (unreviewed entries).

Other members. Genes: lspA (EHW67_05165, A0A430K6D7)

Pathway: lipoprotein biosynthesis (signal peptide cleavage) (protein modification) in Arenibacter aquaticus.
